One subsystem of EMBL GEMs Paenibacillus borealis DSM 13188, a genome-scale metabolic model of Paenibacillus borealis DSM 13188: 6 reactions and 5 genes.
The model file names no subsystems; reactions are grouped by the subsystem or pathway that their identifiers have in BiGG, VMH, KEGG or MetaCyc, so a group may be only a fragment of its pathway.

- H2O + Xylan (4 backbone units, 1 glcur side chain) <=> D-Glucuronate + Xylotetraose in the cytosol. Alpha-glucuronidase, de-branching xylan, encoded by WP_042216216.1.
- 3 H2O + Xylotetraose <=> 4 D-Xylose in the cytosol. Exo-xylosidase, encoded by WP_042211341.1 or WP_042219897.1.
- 2 H2O + Xylotriose <=> 3 D-Xylose in the cytosol. Exo-xylosidase, encoded by WP_042211341.1 or WP_042219897.1.
- H2O + Xylobiose <=> 2 D-Xylose in the cytosol. Exo-xylosidase, encoded by WP_042211341.1 or WP_042219897.1.
- H2O + Xylan (12 backbone units, 3 glcur side chain) => Xylan (4 backbone units, 1 glcur side chain) + Xylan (8 backbone units, 2 glcur side chain) in the extracellular space. Xylanase (endo-acting) (extracellular), encoded by WP_042217550.1 or WP_081972028.1.
- H2O + Xylan (8 backbone units, 2 glcur side chain) => 2 Xylan (4 backbone units, 1 glcur side chain) in the extracellular space. Xylanase (endo-acting) (extracellular), encoded by WP_042217550.1 or WP_081972028.1.

Genes: WP_042216216.1, WP_042217550.1, WP_081972028.1, WP_042211341.1, WP_042219897.1

Subsystem: Xylan Metabolism